L-serine biosynthesis in Phormidium tenue NIES-30

Class: Amino-acid biosynthesis. Proteins placed by automatic annotation (unreviewed entries).

Sub-pathway: L-serine from 3-phospho-D-glycerate
Step 1 of 3: phosphoglycerate dehydrogenase (EC 1.1.1.95); 2-oxoglutarate reductase (EC 1.1.1.399). Genes: NIES30_04010 (A0A1U7J8Q2)
  (2R)-3-phosphoglycerate + NAD(+) = 3-phosphooxypyruvate + NADH + H(+) [RHEA:12641]
  (R)-2-hydroxyglutarate + NAD(+) = 2-oxoglutarate + NADH + H(+) [RHEA:49612]
